LPS core biosynthesis in Martinezella paranaensis

Class: Bacterial outer membrane biogenesis. Proteins placed by automatic annotation (unreviewed entries).

Member: lipid IVA 3-deoxy-D-manno-octulosonic acid transferase (EC 2.4.99.12). Genes: GGD50_000184 (A0A7W9CZ23)
  lipid IVA (E. coli) + CMP-3-deoxy-beta-D-manno-octulosonate = alpha-Kdo-(2->6)-lipid IVA (E. coli) + CMP + H(+) [RHEA:28066]
